# Purine metabolism - Pseudorhodoplanes sinuspersici
KEGG pathway psin00230
Organism: Pseudorhodoplanes sinuspersici (Prokaryotes > Bacteria > Alphaproteobacteria > Pseudorhodoplanes)
Genes are placed on KEGG's reference pathway by orthology. The organism may not use every step.
Class: Metabolism > Nucleotide metabolism

De novo purine biosynthesis, PRPP + glutamine => IMP (module M00048, complete in this genome):
Step 1: 5-Phospho-alpha-D-ribose 1-diphosphate + L-Glutamine => 5-Phosphoribosylamine. 5-Phosphoribosylamine + Diphosphate + L-Glutamate <=> L-Glutamine + 5-Phospho-alpha-D-ribose 1-diphosphate + H2O (R01072, EC 2.4.2.14). Catalysed by amidophosphoribosyltransferase: CAK95_25925.
Step 2: 5-Phosphoribosylamine => 5'-Phosphoribosylglycinamide. ATP + 5-Phosphoribosylamine + Glycine <=> ADP + Orthophosphate + 5'-Phosphoribosylglycinamide (R04144, EC 6.3.4.13). Catalysed by phosphoribosylamine---glycine ligase: CAK95_13360.
Step 3: 5'-Phosphoribosylglycinamide => 5'-Phosphoribosyl-N-formylglycinamide. 10-Formyltetrahydrofolate + 5'-Phosphoribosylglycinamide <=> Tetrahydrofolate + 5'-Phosphoribosyl-N-formylglycinamide (R04325, EC 2.1.2.2). Catalysed by phosphoribosylglycinamide formyltransferase 1: CAK95_25715.
Step 4: 5'-Phosphoribosyl-N-formylglycinamide => 2-(Formamido)-N1-(5'-phosphoribosyl)acetamidine. ATP + 5'-Phosphoribosyl-N-formylglycinamide + L-Glutamine + H2O <=> ADP + Orthophosphate + 2-(Formamido)-N1-(5'-phosphoribosyl)acetamidine + L-Glutamate (R04463, EC 6.3.5.3). Catalysed by phosphoribosylformylglycinamidine synthase subunit PurS: CAK95_26485; phosphoribosylformylglycinamidine synthase subunit PurQ / glutaminase: CAK95_26475; phosphoribosylformylglycinamidine synthase subunit PurL: CAK95_26465.
Step 5: 2-(Formamido)-N1-(5'-phosphoribosyl)acetamidine => Aminoimidazole ribotide. ATP + 2-(Formamido)-N1-(5'-phosphoribosyl)acetamidine <=> ADP + Orthophosphate + Aminoimidazole ribotide (R04208, EC 6.3.3.1). Catalysed by phosphoribosylformylglycinamidine cyclo-ligase: CAK95_25710.
Step 6: Aminoimidazole ribotide => 5-Carboxyamino-1-(5-phospho-D-ribosyl)imidazole. ATP + Aminoimidazole ribotide + HCO3- <=> ADP + Orthophosphate + 5-Carboxyamino-1-(5-phospho-D-ribosyl)imidazole (R07404, EC 6.3.4.18). Catalysed by 5-(carboxyamino)imidazole ribonucleotide synthase: CAK95_04365.
Step 7: 5-Carboxyamino-1-(5-phospho-D-ribosyl)imidazole <=> 1-(5-Phospho-D-ribosyl)-5-amino-4-imidazolecarboxylate (R07405, EC 5.4.99.18). Catalysed by 5-(carboxyamino)imidazole ribonucleotide mutase: CAK95_04360.
Step 8: 1-(5-Phospho-D-ribosyl)-5-amino-4-imidazolecarboxylate <=> 1-(5'-Phosphoribosyl)-5-amino-4-(N-succinocarboxamide)-imidazole. ATP + 1-(5-Phospho-D-ribosyl)-5-amino-4-imidazolecarboxylate + L-Aspartate <=> ADP + Orthophosphate + 1-(5'-Phosphoribosyl)-5-amino-4-(N-succinocarboxamide)-imidazole (R04591, EC 6.3.2.6). Catalysed by phosphoribosylaminoimidazole-succinocarboxamide synthase: CAK95_26490.
Step 9: 1-(5'-Phosphoribosyl)-5-amino-4-(N-succinocarboxamide)-imidazole <=> 1-(5'-Phosphoribosyl)-5-amino-4-imidazolecarboxamide. 1-(5'-Phosphoribosyl)-5-amino-4-(N-succinocarboxamide)-imidazole <=> Fumarate + 1-(5'-Phosphoribosyl)-5-amino-4-imidazolecarboxamide (R04559, EC 4.3.2.2). Catalysed by adenylosuccinate lyase: CAK95_20190.
Step 10: 1-(5'-Phosphoribosyl)-5-amino-4-imidazolecarboxamide => 1-(5'-Phosphoribosyl)-5-formamido-4-imidazolecarboxamide. 10-Formyltetrahydrofolate + 1-(5'-Phosphoribosyl)-5-amino-4-imidazolecarboxamide <=> Tetrahydrofolate + 1-(5'-Phosphoribosyl)-5-formamido-4-imidazolecarboxamide (R04560, EC 2.1.2.3). Catalysed by phosphoribosylaminoimidazolecarboxamide formyltransferase / IMP cyclohydrolase: CAK95_08470.
Step 11: 1-(5'-Phosphoribosyl)-5-formamido-4-imidazolecarboxamide <=> IMP. IMP + H2O <=> 1-(5'-Phosphoribosyl)-5-formamido-4-imidazolecarboxamide (R01127, EC 3.5.4.10). Catalysed by phosphoribosylaminoimidazolecarboxamide formyltransferase / IMP cyclohydrolase: CAK95_08470.

Adenine ribonucleotide degradation, AMP => Urate (module M00958, complete in this genome):
Step 1: AMP => IMP. Reaction R00181. No gene is listed for this step.
Step 2: IMP => Inosine. IMP + H2O <=> Inosine + Orthophosphate (R01126, EC 3.1.3.5). Catalysed by 5'/3'-nucleotidase: CAK95_23860; 5'-nucleotidase / UDP-sugar diphosphatase: CAK95_16390.
Step 3: From the substrate of step 1: AMP => Adenosine. AMP + H2O <=> Adenosine + Orthophosphate (R00183, EC 3.1.3.5). Catalysed by 5'/3'-nucleotidase: CAK95_23860; 5'-nucleotidase / UDP-sugar diphosphatase: CAK95_16390.
Step 4: Adenosine => Inosine. Adenosine + H2O <=> Inosine + Ammonia (R01560, EC 3.5.4.4). Catalysed by purine-nucleoside/S-methyl-5'-thioadenosine phosphorylase / adenosine deaminase: CAK95_13495.
Step 5: Inosine <=> Hypoxanthine. Inosine + Orthophosphate <=> Hypoxanthine + alpha-D-Ribose 1-phosphate (R01863, EC 2.4.2.1). Catalysed by purine-nucleoside phosphorylase: CAK95_06745; purine-nucleoside/S-methyl-5'-thioadenosine phosphorylase / adenosine deaminase: CAK95_13495.
Step 6: Hypoxanthine => Xanthine. Hypoxanthine + NAD+ + H2O <=> Xanthine + NADH + H+ (R01768, EC 1.17.1.4). Catalysed by xanthine dehydrogenase YagR molybdenum-binding subunit: CAK95_26180; xanthine dehydrogenase YagS FAD-binding subunit: CAK95_26175; xanthine dehydrogenase FAD-binding subunit: CAK95_10050; xanthine dehydrogenase small subunit: CAK95_10005; xanthine dehydrogenase large subunit: CAK95_10010; xanthine dehydrogenase YagT iron-sulfur-binding subunit: CAK95_26170.
Step 7: Xanthine => Urate. Xanthine + NAD+ + H2O <=> Urate + NADH + H+ (R02103, EC 1.17.1.4). Catalysed by xanthine dehydrogenase YagR molybdenum-binding subunit: CAK95_26180; xanthine dehydrogenase YagS FAD-binding subunit: CAK95_26175; xanthine dehydrogenase FAD-binding subunit: CAK95_10050; xanthine dehydrogenase small subunit: CAK95_10005; xanthine dehydrogenase large subunit: CAK95_10010; xanthine dehydrogenase YagT iron-sulfur-binding subunit: CAK95_26170.

Guanine ribonucleotide biosynthesis, IMP => GDP,GTP (module M00050, complete in this genome):
Step 1: IMP => Xanthosine 5'-phosphate. IMP + NAD+ + H2O <=> Xanthosine 5'-phosphate + NADH + H+ (R01130, EC 1.1.1.205). Catalysed by IMP dehydrogenase: CAK95_26260.
Step 2: Xanthosine 5'-phosphate => GMP. ATP + Xanthosine 5'-phosphate + Ammonia <=> AMP + Diphosphate + GMP (R01230, EC 6.3.5.2). Catalysed by GMP synthase (glutamine-hydrolysing): CAK95_03860, CAK95_08340, CAK95_26235. Alternatively: ATP + Xanthosine 5'-phosphate + L-Glutamine + H2O <=> AMP + Diphosphate + GMP + L-Glutamate (R01231, EC 6.3.5.2). Catalysed by GMP synthase (glutamine-hydrolysing): CAK95_03860, CAK95_08340, CAK95_26235.
Step 3: GMP <=> GDP. ATP + GMP <=> ADP + GDP (R00332, EC 2.7.4.8). Catalysed by guanylate kinase: CAK95_25835.
Step 4: GDP <=> GTP. ATP + GDP <=> ADP + GTP (R00330, EC 2.7.4.6). Catalysed by nucleoside-diphosphate kinase: CAK95_25740.

Adenine ribonucleotide biosynthesis, IMP => ADP,ATP (module M00049, complete in this genome):
Step 1: IMP => N6-(1,2-Dicarboxyethyl)-AMP. GTP + IMP + L-Aspartate <=> GDP + Orthophosphate + N6-(1,2-Dicarboxyethyl)-AMP (R01135, EC 6.3.4.4). Catalysed by adenylosuccinate synthase: CAK95_28080.
Step 2: N6-(1,2-Dicarboxyethyl)-AMP => AMP. N6-(1,2-Dicarboxyethyl)-AMP <=> Fumarate + AMP (R01083, EC 4.3.2.2). Catalysed by adenylosuccinate lyase: CAK95_20190.
Step 3: AMP <=> ADP. ATP + AMP <=> 2 ADP (R00127, EC 2.7.4.3). Catalysed by adenylate kinase: CAK95_21340.
Step 4: ADP <=> ATP. ATP + NDP <=> ADP + Nucleoside triphosphate (R00331, EC 2.7.4.6). Catalysed by nucleoside-diphosphate kinase: CAK95_25740.

Deoxyribonucleotide biosynthesis, ADP/GDP/CDP/UDP => dATP/dGTP/dCTP/dUTP (module M00053, complete in this genome):
Step 1: ADP => dADP. dADP + Thioredoxin disulfide + H2O <=> Thioredoxin + ADP (R02017, EC 1.17.4.1). Catalysed by ribonucleoside-diphosphate reductase alpha chain: CAK95_07770, CAK95_25340; ribonucleoside-diphosphate reductase beta chain: CAK95_07765.
Step 2: dADP <=> dATP. ATP + dADP <=> ADP + dATP (R01137, EC 2.7.4.6). Catalysed by nucleoside-diphosphate kinase: CAK95_25740.
Step 3: New starting compound: GDP => dGDP. dGDP + Thioredoxin disulfide + H2O <=> GDP + Thioredoxin (R02019, EC 1.17.4.1). Catalysed by ribonucleoside-diphosphate reductase alpha chain: CAK95_07770, CAK95_25340; ribonucleoside-diphosphate reductase beta chain: CAK95_07765.
Step 4: dGDP <=> dGTP. ATP + dGDP <=> ADP + dGTP (R01857, EC 2.7.4.6). Catalysed by nucleoside-diphosphate kinase: CAK95_25740.
Step 5: New starting compound: CDP => dCDP. dCDP + Thioredoxin disulfide + H2O <=> Thioredoxin + CDP (R02024, EC 1.17.4.1). Catalysed by ribonucleoside-diphosphate reductase alpha chain: CAK95_07770, CAK95_25340; ribonucleoside-diphosphate reductase beta chain: CAK95_07765.
Step 6: dCDP => dCTP. ATP + dCDP <=> ADP + dCTP (R02326, EC 2.7.4.6). Catalysed by nucleoside-diphosphate kinase: CAK95_25740.
Step 7: New starting compound: UDP => dUDP. dUDP + Thioredoxin disulfide + H2O <=> Thioredoxin + UDP (R02018, EC 1.17.4.1). Catalysed by ribonucleoside-diphosphate reductase alpha chain: CAK95_07770, CAK95_25340; ribonucleoside-diphosphate reductase beta chain: CAK95_07765.
Step 8: dUDP => dUTP. ATP + dUDP <=> ADP + dUTP (R02331, EC 2.7.4.6). Catalysed by nucleoside-diphosphate kinase: CAK95_25740.

Guanine ribonucleotide degradation, GMP => Urate (module M00959, complete in this genome):
Step 1: GMP => Guanosine. GMP + H2O <=> Guanosine + Orthophosphate (R01227, EC 3.1.3.5). Catalysed by 5'/3'-nucleotidase: CAK95_23860; 5'-nucleotidase / UDP-sugar diphosphatase: CAK95_16390.
Step 2: Guanosine <=> Guanine. Guanosine + Orthophosphate <=> Guanine + alpha-D-Ribose 1-phosphate (R02147, EC 2.4.2.1). Catalysed by purine-nucleoside phosphorylase: CAK95_06745; purine-nucleoside/S-methyl-5'-thioadenosine phosphorylase / adenosine deaminase: CAK95_13495.
Step 3: Guanine => Xanthine. Guanine + H2O <=> Xanthine + Ammonia (R01676, EC 3.5.4.3). Catalysed by guanine deaminase: CAK95_22165, CAK95_23100.
Step 4: Xanthine => Urate. Reaction R02103 (CAK95_26180, CAK95_26175, CAK95_10050, CAK95_10005, CAK95_10010, CAK95_26170), as in step 7 of module M00958.

Purine degradation, xanthine => urea (module M00546, partly present):
Step 1: Xanthine => Urate. Reaction R02103 (CAK95_26180, CAK95_26175, CAK95_10050, CAK95_10005, CAK95_10010, CAK95_26170), as in step 7 of module M00958.
Step 2: Urate => 5-Hydroxyisourate. Urate + Oxygen + H2O <=> 5-Hydroxyisourate + Hydrogen peroxide (R02106, EC 1.7.3.3). Catalysed by urate oxidase: CAK95_13210.
Step 3: 5-Hydroxyisourate => 5-Hydroxy-2-oxo-4-ureido-2,5-dihydro-1H-imidazole-5-carboxylate. Reaction R06601. No gene is listed for this step.
Step 4: 5-Hydroxy-2-oxo-4-ureido-2,5-dihydro-1H-imidazole-5-carboxylate => (S)-Allantoin. 5-Hydroxy-2-oxo-4-ureido-2,5-dihydro-1H-imidazole-5-carboxylate <=> (S)-Allantoin + CO2 (R06604, EC 4.1.1.97). Catalysed by 2-oxo-4-hydroxy-4-carboxy-5-ureidoimidazoline decarboxylase: CAK95_18600.
Step 5: (S)-Allantoin <=> Allantoate. (S)-Allantoin + H2O <=> Allantoate (R02425, EC 3.5.2.5). Catalysed by allantoinase: CAK95_01190; allantoinase: CAK95_28730.
Step 6: Allantoate <=> Urea. Reaction R02422. No gene is listed for this step.

Further reactions:
- D-Ribose 5-phosphate => 5-Phospho-alpha-D-ribose 1-diphosphate. ATP + D-Ribose 5-phosphate <=> AMP + 5-Phospho-alpha-D-ribose 1-diphosphate (R01049, EC 2.7.6.1). Catalysed by ribose-phosphate pyrophosphokinase: CAK95_13505.
- 1-(5'-Phosphoribosyl)-5-amino-4-imidazolecarboxamide <=> 5-Amino-4-imidazolecarboxyamide. 1-(5'-Phosphoribosyl)-5-amino-4-imidazolecarboxamide + Diphosphate <=> 5-Amino-4-imidazolecarboxyamide + 5-Phospho-alpha-D-ribose 1-diphosphate (R04378, EC 2.4.2.7). Catalysed by adenine phosphoribosyltransferase: CAK95_00540.
- AMP => Adenine. AMP + H2O <=> Adenine + D-Ribose 5-phosphate (R00182, EC 3.2.2.4). Catalysed by AMP nucleosidase: CAK95_20495.
- Adenine => Hypoxanthine. Adenine + H2O <=> Hypoxanthine + Ammonia (R01244, EC 3.5.4.2). Catalysed by adenine deaminase: CAK95_22455; adenine deaminase: CAK95_12600.
- Adenine <=> Deoxyadenosine. Deoxyadenosine + Orthophosphate <=> Adenine + 2-Deoxy-D-ribose 1-phosphate (R02557, EC 2.4.2.1). Catalysed by purine-nucleoside phosphorylase: CAK95_06745.
- dAMP <=> dADP. ATP + dAMP <=> ADP + dADP (R01547, EC 2.7.4.3). Catalysed by adenylate kinase: CAK95_21340.
- dAMP <=> Deoxyadenosine. dAMP + H2O <=> Deoxyadenosine + Orthophosphate (R02088, EC 3.1.3.5, 3.1.3.89). Catalysed by 5'/3'-nucleotidase: CAK95_23860; 5'-nucleotidase: CAK95_15660; 5'-nucleotidase / UDP-sugar diphosphatase: CAK95_16390.
- Deoxyinosine <=> Hypoxanthine. Deoxyinosine + Orthophosphate <=> Hypoxanthine + 2-Deoxy-D-ribose 1-phosphate (R02748, EC 2.4.2.1). Catalysed by purine-nucleoside phosphorylase: CAK95_06745.
- AMP <=> Adenine. AMP + Diphosphate <=> Adenine + 5-Phospho-alpha-D-ribose 1-diphosphate (R00190, EC 2.4.2.7). Catalysed by adenine phosphoribosyltransferase: CAK95_00540.
- Adenosine <=> Adenine. Adenosine + Orthophosphate <=> Adenine + alpha-D-Ribose 1-phosphate (R01561, EC 2.4.2.1). Catalysed by purine-nucleoside phosphorylase: CAK95_06745; purine-nucleoside/S-methyl-5'-thioadenosine phosphorylase / adenosine deaminase: CAK95_13495.
- Xanthine => Xanthosine 5'-phosphate. Xanthosine 5'-phosphate + Diphosphate <=> Xanthine + 5-Phospho-alpha-D-ribose 1-diphosphate (R02142, EC 2.4.2.22). Catalysed by xanthine phosphoribosyltransferase: CAK95_20615.
- Xanthosine 5'-phosphate => Xanthosine. Xanthosine 5'-phosphate + H2O <=> Xanthosine + Orthophosphate (R02719, EC 3.1.3.5). Catalysed by 5'/3'-nucleotidase: CAK95_23860; 5'-nucleotidase / UDP-sugar diphosphatase: CAK95_16390.
- Xanthosine <=> Xanthine. Xanthosine + Orthophosphate <=> Xanthine + alpha-D-Ribose 1-phosphate (R02297, EC 2.4.2.1). Catalysed by purine-nucleoside phosphorylase: CAK95_06745.
- (S)-Allantoin <=> (R)(-)-Allantoin (R03925, EC 5.1.99.3). Catalysed by allantoin racemase: CAK95_26685.
- Allantoate => (S)-Ureidoglycine. Allantoate + H2O <=> (S)-Ureidoglycine + Ammonia + CO2 (R02423, EC 3.5.3.9). Catalysed by allantoate deiminase: CAK95_23495.
- Urea => HCO3- + Ammonia. Urea + 2 H2O <=> HCO3- + 2 Ammonia (R13420, EC 3.5.1.5). Catalysed by urease subunit alpha: CAK95_17320; urease subunit beta: CAK95_17315; urease subunit gamma: CAK95_17305.
- Oxamate => Oxalate + Ammonia. Oxamate + H2O <=> Oxalate + Ammonia (R11617, EC 3.5.1.126). Catalysed by oxamate amidohydrolase: CAK95_12940.
- (S)-Ureidoglycine => Glycine + Oxalureate. (S)-Ureidoglycine + Glyoxylate <=> Glycine + Oxalureate (R10908, EC 2.6.1.112). Catalysed by (S)-ureidoglycine---glyoxylate transaminase: CAK95_18565.
- ATP => AMP. ATP + H2O <=> AMP + Diphosphate (R00087, EC 3.6.1.9). Catalysed by nucleoside triphosphate diphosphatase: CAK95_23250.
- ATP => 3',5'-Cyclic AMP. ATP <=> 3',5'-Cyclic AMP + Diphosphate (R00089, EC 4.6.1.1). Catalysed by adenylate cyclase: CAK95_04640, CAK95_09815, CAK95_14030.
- 3',5'-Cyclic AMP => AMP. 3',5'-Cyclic AMP + H2O <=> AMP (R00191, EC 3.1.4.53). Catalysed by 3',5'-cyclic-AMP phosphodiesterase: CAK95_00995, CAK95_19085.
- Guanine => GMP. GMP + Diphosphate <=> Guanine + 5-Phospho-alpha-D-ribose 1-diphosphate (R01229, EC 2.4.2.22). Catalysed by xanthine phosphoribosyltransferase: CAK95_20615.
- dGTP => dGMP. dGTP + H2O <=> dGMP + Diphosphate (R01855, EC 3.6.1.-). Catalysed by XTP/dITP diphosphohydrolase: CAK95_08860.
- dGMP <=> Deoxyguanosine. dGMP + H2O <=> Deoxyguanosine + Orthophosphate (R01968, EC 3.1.3.5, 3.1.3.89). Catalysed by 5'/3'-nucleotidase: CAK95_23860; 5'-nucleotidase: CAK95_15660; 5'-nucleotidase / UDP-sugar diphosphatase: CAK95_16390.
- dGMP <=> dGDP. ATP + dGMP <=> ADP + dGDP (R02090, EC 2.7.4.8). Catalysed by guanylate kinase: CAK95_25835.
- N6-Succino-2-amino-2'-deoxyadenylate => dZMP. N6-Succino-2-amino-2'-deoxyadenylate <=> dZMP + Fumarate (R12851, EC 4.3.2.2). Catalysed by adenylosuccinate lyase: CAK95_20190.
- dZMP => dZDP. dZMP + ATP <=> dZDP + ADP (R12852, EC 2.7.4.8). Catalysed by guanylate kinase: CAK95_25835.
- dZDP => dZTP. dZDP + ATP <=> dZTP + ADP (R12853, EC 2.7.4.6). Catalysed by nucleoside-diphosphate kinase: CAK95_25740.
- Deoxyguanosine <=> Guanine. Deoxyguanosine + Orthophosphate <=> Guanine + 2-Deoxy-D-ribose 1-phosphate (R01969, EC 2.4.2.1). Catalysed by purine-nucleoside phosphorylase: CAK95_06745.
- dGTP => Deoxyguanosine. dGTP + H2O <=> Deoxyguanosine + Triphosphate (R01856, EC 3.1.5.1). Catalysed by dGTPase: CAK95_23915.
- GTP => GMP. GTP + H2O <=> GMP + Diphosphate (R00426, EC 3.6.1.9). Catalysed by nucleoside triphosphate diphosphatase: CAK95_23250.
- GTP => Guanosine 3'-diphosphate 5'-triphosphate. ATP + GTP <=> AMP + Guanosine 3'-diphosphate 5'-triphosphate (R00429, EC 2.7.6.5). Catalysed by GTP diphosphokinase / guanosine-3',5'-bis(diphosphate) 3'-diphosphatase: CAK95_22300.
- Guanosine 3'-diphosphate 5'-triphosphate <=> Guanosine 3',5'-bis(diphosphate). Guanosine 3'-diphosphate 5'-triphosphate + H2O <=> Guanosine 3',5'-bis(diphosphate) + Orthophosphate (R03409, EC 3.6.1.11, 3.6.1.40). Catalysed by exopolyphosphatase / guanosine-5'-triphosphate,3'-diphosphate pyrophosphatase: CAK95_25685, CAK95_26300.
- Guanosine 3',5'-bis(diphosphate) <=> GDP. Guanosine 3',5'-bis(diphosphate) + H2O <=> GDP + Diphosphate (R00336, EC 3.1.7.2). Catalysed by GTP diphosphokinase / guanosine-3',5'-bis(diphosphate) 3'-diphosphatase: CAK95_22300.
- GTP => 3',5'-Cyclic GMP. GTP <=> 3',5'-Cyclic GMP + Diphosphate (R00434, EC 4.6.1.1). Catalysed by adenylate cyclase: CAK95_04640, CAK95_09815, CAK95_14030.
- IDP <=> ITP. ATP + IDP <=> ADP + ITP (R00722, EC 2.7.4.6). Catalysed by nucleoside-diphosphate kinase: CAK95_25740.
- ITP => IMP. ITP + H2O <=> IMP + Diphosphate (R00720, EC 3.6.1.66). Catalysed by XTP/dITP diphosphohydrolase: CAK95_08860; nucleoside triphosphate diphosphatase: CAK95_23250.
- alpha-D-Ribose 1-phosphate <=> D-Ribose 5-phosphate (R01057, EC 5.4.2.2). Catalysed by phosphomannomutase / phosphoglucomutase: CAK95_06730.
- XTP => Xanthosine 5'-phosphate. XTP + H2O <=> Xanthosine 5'-phosphate + Diphosphate (R02720, EC 3.6.1.66). Catalysed by XTP/dITP diphosphohydrolase: CAK95_08860.
- dIDP <=> dITP. ATP + dIDP <=> ADP + dITP (R03530, EC 2.7.4.6). Catalysed by nucleoside-diphosphate kinase: CAK95_25740.
- dITP => 2'-Deoxyinosine 5'-phosphate. dITP + H2O <=> 2'-Deoxyinosine 5'-phosphate + Diphosphate (R03531, EC 3.6.1.66). Catalysed by XTP/dITP diphosphohydrolase: CAK95_08860.
- 2',3'-Cyclic AMP => 3'-AMP. 2',3'-Cyclic AMP + H2O <=> 3'-AMP (R03537, EC 3.1.4.16). Catalysed by 2',3'-cyclic-nucleotide 2'-phosphodiesterase: CAK95_04100.
- 3'-AMP => Adenosine. 3'-AMP + H2O <=> Adenosine + Orthophosphate (R01562, EC 3.1.3.6). Catalysed by 5'/3'-nucleotidase: CAK95_23860.
- 2',3'-Cyclic GMP => Guanosine 3'-phosphate. 2',3'-Cyclic GMP + H2O <=> Guanosine 3'-phosphate (R05135, EC 3.1.4.16). Catalysed by 2',3'-cyclic-nucleotide 2'-phosphodiesterase: CAK95_04100.
- Guanosine 3'-phosphate => Guanosine. Guanosine 3'-phosphate + H2O <=> Guanosine + Orthophosphate (R02148, EC 3.1.3.6). Catalysed by 5'/3'-nucleotidase: CAK95_23860.
- Sulfate => Adenylyl sulfate. ATP + Sulfate <=> Diphosphate + Adenylyl sulfate (R00529, EC 2.7.7.4). Catalysed by bifunctional enzyme CysN/CysC: CAK95_26630; sulfate adenylyltransferase subunit 2: CAK95_26625.
- Adenylyl sulfate => 3'-Phosphoadenylyl sulfate. ATP + Adenylyl sulfate <=> ADP + 3'-Phosphoadenylyl sulfate (R00509, EC 2.7.1.25). Catalysed by bifunctional enzyme CysN/CysC: CAK95_26630.

Modules complete in this genome:
- De novo purine biosynthesis, PRPP + glutamine => IMP (M00048)
- Adenine ribonucleotide biosynthesis, IMP => ADP,ATP (M00049)
- Guanine ribonucleotide biosynthesis, IMP => GDP,GTP (M00050)
- Deoxyribonucleotide biosynthesis, ADP/GDP/CDP/UDP => dATP/dGTP/dCTP/dUTP (M00053)
- PRPP biosynthesis, ribose-5P => PRPP (M00005)
- Guanine ribonucleotide degradation, GMP => Urate (M00959)
- Adenine ribonucleotide degradation, AMP => Urate (M00958)
